A KEGG organism pathway
Organism: Xiphophorus maculatus (southern platyfish) (Eukaryotes > Animals > Fishes > other Teleostei)
Projected from a reference pathway through KEGG orthologs, so not all of it need apply to this organism.

## Reaction sequence 1
1. UDP-N-acetyl-alpha-D-glucosamine => N-Acetyl-D-mannosamine. UDP-N-acetyl-alpha-D-glucosamine + H2O <=> N-Acetyl-D-mannosamine + UDP (R00414, EC 3.2.1.183). Catalysed by bifunctional UDP-N-acetylglucosamine 2-epimerase / N-acetylmannosamine kinase: gne (102234197).
2. N-Acetyl-D-mannosamine => N-Acetyl-D-mannosamine 6-phosphate. ATP + N-Acetyl-D-mannosamine <=> ADP + N-Acetyl-D-mannosamine 6-phosphate (R02705, EC 2.7.1.60). Catalysed by bifunctional UDP-N-acetylglucosamine 2-epimerase / N-acetylmannosamine kinase: gne.
3. N-Acetyl-D-mannosamine 6-phosphate <=> N-Acetylneuraminate 9-phosphate. N-Acetylneuraminate 9-phosphate + Orthophosphate <=> N-Acetyl-D-mannosamine 6-phosphate + Phosphoenolpyruvate + H2O (R04435, EC 2.5.1.56, 2.5.1.57). Catalysed by sialic acid synthase: nansa (102234709).
4. N-Acetylneuraminate 9-phosphate => N-Acetylneuraminate. N-Acetylneuraminate 9-phosphate + H2O <=> N-Acetylneuraminate + Orthophosphate (R01805, EC 3.1.3.29). Catalysed by N-acylneuraminate-9-phosphatase: nanp (102222058).
5. N-Acetylneuraminate <=> CMP-N-acetylneuraminate. CTP + N-Acetylneuraminate <=> Diphosphate + CMP-N-acetylneuraminate (R01117, EC 2.7.7.43). Catalysed by N-acylneuraminate/3-deoxy-D-glycero-D-galacto-nononate cytidylyltransferase: 102216878, 102216980, 111610925, 111610926.
6. CMP-N-acetylneuraminate => CMP-N-glycoloylneuraminate. CMP-N-acetylneuraminate + 2 Ferrocytochrome b5 + Oxygen + 2 H+ <=> CMP-N-glycoloylneuraminate + 2 Ferricytochrome b5 + H2O (R01115, EC 1.14.18.2). Catalysed by CMP-N-acetylneuraminate monooxygenase: cmah (102224063), 102230600.

## Reaction sequence 2
1. GDP-mannose => GDP-4-dehydro-6-deoxy-D-mannose. GDP-mannose <=> GDP-4-dehydro-6-deoxy-D-mannose + H2O (R00888, EC 4.2.1.47). Catalysed by GDPmannose 4,6-dehydratase: gmds (102224742).
2. GDP-4-dehydro-6-deoxy-D-mannose => GDP-L-fucose. GDP-L-fucose + NADP+ <=> GDP-4-dehydro-6-deoxy-D-mannose + NADPH + H+ (R05692, EC 1.1.1.271). Catalysed by GDP-L-fucose synthase: tsta3 (102224235).

## Further reactions
* UDP-glucose => UDP-glucuronate. UDP-glucose + H2O + 2 NAD+ <=> UDP-glucuronate + 2 NADH + 2 H+ (R00286, EC 1.1.1.22). Catalysed by UDPglucose 6-dehydrogenase: ugdh (102236596).
* dTDP-glucose => dTDP-4-oxo-6-deoxy-D-glucose. dTDP-glucose <=> dTDP-4-oxo-6-deoxy-D-glucose + H2O (R06513, EC 4.2.1.46). Catalysed by dTDP-glucose 4,6-dehydratase: tgds (102232399).
* D-Mannose 6-phosphate => 3-Deoxy-D-glycero-D-galacto-non-2-ulopyranosonate 9-phosphate. Phosphoenolpyruvate + D-Mannose 6-phosphate + H2O <=> 3-Deoxy-D-glycero-D-galacto-non-2-ulopyranosonate 9-phosphate + Orthophosphate (R11439, EC 2.5.1.132). Catalysed by sialic acid synthase: nansa.
* 3-Deoxy-D-glycero-D-galacto-non-2-ulopyranosonate => CMP-3-deoxy-D-glycero-D-galacto-non-2-ulopyranosonate. CTP + 3-Deoxy-D-glycero-D-galacto-non-2-ulopyranosonate <=> Diphosphate + CMP-3-deoxy-D-glycero-D-galacto-non-2-ulopyranosonate (R11441, EC 2.7.7.92). Catalysed by N-acylneuraminate/3-deoxy-D-glycero-D-galacto-nononate cytidylyltransferase: 102216878, 102216980, 111610925, 111610926.
* D-Mannose 1-phosphate <=> GDP-mannose. GTP + D-Mannose 1-phosphate <=> Diphosphate + GDP-mannose (R00885, EC 2.7.7.13). Catalysed by mannose-1-phosphate guanylyltransferase: gmppb (102231020), gmppaa (102238063).
* Ferrocytochrome b5 + N-Acetylneuraminate => Ferricytochrome b5 + N-Glycoloyl-neuraminate. N-Acetylneuraminate + 2 Ferrocytochrome b5 + Oxygen + 2 H+ <=> N-Glycoloyl-neuraminate + 2 Ferricytochrome b5 + H2O (R01803, EC 1.14.18.2). Catalysed by CMP-N-acetylneuraminate monooxygenase: cmah, 102230600.
* N-Glycoloyl-neuraminate <=> CMP-N-glycoloylneuraminate. CTP + N-Glycoloyl-neuraminate <=> Diphosphate + CMP-N-glycoloylneuraminate (R04215, EC 2.7.7.43). Catalysed by N-acylneuraminate/3-deoxy-D-glycero-D-galacto-nononate cytidylyltransferase: 102216878, 102216980, 111610925, 111610926.
* Ferricytochrome b5 => Ferrocytochrome b5. NADH + 2 Ferricytochrome b5 <=> NAD+ + 2 Ferrocytochrome b5 + H+ (R00100, EC 1.6.2.2). Catalysed by cytochrome-b5 reductase: 102216731, 102231992, 102235298.
* N-Acetylneuraminate => N-Acetyl-D-mannosamine. N-Acetylneuraminate <=> N-Acetyl-D-mannosamine + Pyruvate (R01811, EC 4.1.3.3). Catalysed by N-acetylneuraminate lyase: npl (102236721).
* D-Glucose 1-phosphate <=> UDP-glucose. UTP + D-Glucose 1-phosphate <=> Diphosphate + UDP-glucose (R00289, EC 2.7.7.9). Catalysed by UTP--glucose-1-phosphate uridylyltransferase: ugp2b (102229508), 102234677.
* N-Acetyl-alpha-D-glucosamine 1-phosphate => UDP-N-acetyl-alpha-D-glucosamine. UTP + N-Acetyl-alpha-D-glucosamine 1-phosphate <=> Diphosphate + UDP-N-acetyl-alpha-D-glucosamine (R00416, EC 2.7.7.23). Catalysed by UDP-N-acetylglucosamine/UDP-N-acetylgalactosamine diphosphorylase: uap1 (102217070), uap1l1 (102217567).

This pathway is O-Antigen nucleotide sugar biosynthesis - Xiphophorus maculatus (southern platyfish).
KEGG pathway xma00541
Class: Metabolism > Glycan biosynthesis and metabolism

## Modules complete in this genome
* CMP-Neu5Ac/Neu5Gc biosynthesis, animals, UDP-GlcNAc => CMP-Neu5Ac => CMP-Neu5Gc (M00955)
* GDP-L-Fuc biosynthesis, GDP-Man => GDP-L-Fuc (M01016)
